Organism: Musa acuminata
Source: MapMan bin assignment (PLAZA 5.0)

Genes assigned to this bin (8):
Ma02_g10320, Ma03_g27060, Ma04_g08780, Ma04_g24460, Ma06_g31530, Ma07_g25520, Ma07_g25530, Ma07_g25540

MapMan bin: Cell cycle organisation > cytokinesis > endoplasmic reticulum (ER) reorganisation > ER tubulae formation factor (RHD3/RL)
Identifier: 13.4.5.2
Parent bin: Cell cycle organisation > cytokinesis > endoplasmic reticulum (ER) reorganisation
